23S rRNA modification in Leptothermofonsia sichuanensis E412

Genome GCF_019891175.1 (Cyanobacteriota); 4 of 12 orthologous groups present.

- RlmN, 23S rRNA A2503 and tRNA A37 adenine C2-methylase RlmN (COG0820; EC 2.1.1.192): J5X98_RS22805 (WP_223047349.1, 380 aa)
  (1) adenosine(2503) in 23S rRNA + 2 reduced [2Fe-2S]-[ferredoxin] + 2 S-adenosyl-L-methionine = 2-methyladenosine(2503) in 23S rRNA + 5'-deoxyadenosine + L-methionine + 2 oxidized [2Fe-2S]-[ferredoxin] + S-adenosyl-L-homocysteine. (2) adenosine(37) in tRNA + 2 reduced [2Fe-2S]-[ferredoxin] + 2 S-adenosyl-L-methionine = 2-methyladenosine(37) in tRNA + 5'-deoxyadenosine + L-methionine + 2 oxidized [2Fe-2S]-[ferredoxin] + S-adenosyl-L-homocysteine
- RlhA, 23S rRNA C2501 and tRNA U34 5'-hydroxylation protein RlhA/YrrN/YrrO (COG0826): J5X98_RS09865 (WP_225938408.1, 903 aa)
- RluA, 23S rRNA- or tRNA-specific pseudouridine synthase RluA (COG0564; EC 5.4.99.28;EC 5.4.99.29): J5X98_RS01025 (WP_223048368.1, 308 aa), J5X98_RS07450 (WP_225938370.1, 583 aa), J5X98_RS16680 (WP_223050792.1, 319 aa)
  uridine(32) in tRNA = pseudouridine(32) in tRNA; uridine(746) in 23S rRNA = pseudouridine(746) in 23S rRNA
- MrnC, 23S rRNA maturation mini-RNase III (COG1939; EC 3.1.26.-): J5X98_RS17335 (WP_223046463.1, 127 aa)
Not found in this genome: RlmE (COG0293), RlmF (COG3129), RlmH (COG1576), RlmJ (COG2961), RlmK (COG1092), RlmL (COG0116), RlmM (COG2933), YhaM (COG3481)
